Organism: Nesospiza acunhae. Proteins placed by automatic annotation (unreviewed entries).

Member: ribonucleoside-diphosphate reductase (EC 1.17.4.1). Genes: Rrm1_1 (NESACU_R05098, A0A7K7RL18)
  a 2'-deoxyribonucleoside 5'-diphosphate + [thioredoxin]-disulfide + H2O = a ribonucleoside 5'-diphosphate + [thioredoxin]-dithiol [RHEA:23252]

Pathway: DNA replication (genetic information processing) in Nesospiza acunhae.
